Arginine biosynthesis in Chitinophaga agri H33E-04

Genome GCF_010093065.1 (Bacteroidota); 11 of 12 orthologous groups present.

- ArgA, N-acetylglutamate synthase (COG1246; EC 2.3.1.1): GWR21_RS04515 (WP_162330592.1, 159 aa), GWR21_RS09130 (WP_162331439.1, 316 aa), GWR21_RS09275 (WP_162331466.1, 840 aa), GWR21_RS24580 (WP_162334272.1, 386 aa), GWR21_RS29240 (WP_162335231.1, 310 aa)
  L-glutamate + acetyl-CoA = N-acetyl-L-glutamate + CoA + H(+)
- ArgB, N-acetylglutamate kinase (COG0548; EC 2.7.2.8): GWR21_RS12230 (WP_162332031.1, 262 aa)
  N-acetyl-L-glutamate + ATP = N-acetyl-L-glutamyl 5-phosphate + ADP
- ArgC, N-acetyl-gamma-glutamylphosphate reductase (COG0002; EC 1.2.1.38): GWR21_RS12245 (WP_162332034.1, 327 aa)
  N-acetyl-L-glutamate 5-semialdehyde + phosphate + NADP(+) = N-acetyl-L-glutamyl 5-phosphate + NADPH + H(+)
- ArgD, Acetylornithine aminotransferase (COG0160; EC 2.6.1.11): GWR21_RS26085 (WP_162334648.1, 420 aa)
  N(2)-acetyl-L-ornithine + 2-oxoglutarate = N-acetyl-L-glutamate 5-semialdehyde + L-glutamate
- ArgD, Acetylornithine aminotransferase (COG4992; EC 2.6.1.11;EC 2.6.1.17): GWR21_RS03540 (WP_162330407.1, 410 aa), GWR21_RS12240 (WP_162332033.1, 376 aa), GWR21_RS17795 (WP_162333051.1, 397 aa)
  N(2)-acetyl-L-ornithine + 2-oxoglutarate = N-acetyl-L-glutamate 5-semialdehyde + L-glutamate; N-succinyl-(2S,6S)-2,6-diaminopimelate + 2-oxoglutarate = (S)-2-succinylamino-6-oxoheptanedioate + L-glutamate
- ArgE, Acetylornithine deacetylase (COG0624; EC 3.5.1.16): GWR21_RS12225 (WP_162332030.1, 354 aa), GWR21_RS13235 (WP_162332205.1, 416 aa), GWR21_RS22445 (WP_162333910.1, 456 aa)
  N(2)-acetyl-L-ornithine + H2O = L-ornithine + acetate
- CarA, Carbamoylphosphate synthase small subunit (COG0505; EC 6.3.5.5): GWR21_RS23655 (WP_162334104.1, 369 aa)
  hydrogencarbonate + L-glutamine + 2 ATP + H2O = carbamoyl phosphate + L-glutamate + 2 ADP + phosphate + 2 H(+)
- CarB, Carbamoylphosphate synthase large subunit (COG0458; EC 6.3.5.5): GWR21_RS16395 (WP_162332794.1, 356 aa), GWR21_RS20210 (WP_162333499.1, 939 aa)
  hydrogencarbonate + L-glutamine + 2 ATP + H2O = carbamoyl phosphate + L-glutamate + 2 ADP + phosphate + 2 H(+)
- ArgF, Ornithine carbamoyltransferase (COG0078; EC 2.1.3.3): GWR21_RS12235 (WP_162332032.1, 319 aa)
  carbamoyl phosphate + L-ornithine = L-citrulline + phosphate + H(+)
- ArgG, Argininosuccinate synthase (COG0137; EC 6.3.4.5): GWR21_RS12250 (WP_162332035.1, 399 aa)
  L-citrulline + L-aspartate + ATP = 2-(N(omega)-L-arginino)succinate + AMP + diphosphate + H(+)
- ArgH, Argininosuccinate lyase (COG0165; EC 4.3.2.1): GWR21_RS12220 (WP_162332029.1, 443 aa)
  2-(N(omega)-L-arginino)succinate = fumarate + L-arginine
Not found in this genome: ArgJ (COG1364)
